Glyoxylate and dicarboxylate metabolism - Borrelia venezuelensis
KEGG pathway bvw00630
Organism: Borrelia venezuelensis (Prokaryotes > Bacteria > Spirochaetota > Borrelia)
Genes are placed on KEGG's reference pathway by orthology. The organism may not use every step.
Class: Metabolism > Carbohydrate metabolism

[Reactions]
- Acetyl-CoA => Acetoacetyl-CoA. 2 Acetyl-CoA <=> CoA + Acetoacetyl-CoA (R00238, EC 2.3.1.9). Catalysed by acetyl-CoA C-acetyltransferase: bvRMA01_000106.
- 2-Phosphoglycolate => Glycolate. 2-Phosphoglycolate + H2O <=> Glycolate + Orthophosphate (R01334, EC 3.1.3.18). Catalysed by phosphoglycolate phosphatase: bvRMA01_000680.
- Glycine => L-Serine. 5,10-Methylenetetrahydrofolate + Glycine + H2O <=> Tetrahydrofolate + L-Serine (R00945, EC 2.1.2.1). Catalysed by glycine hydroxymethyltransferase: bvRMA01_000601.
